A KEGG organism pathway
Organism: Ovis aries (sheep) (Eukaryotes > Animals > Mammals > Artiodactyla)
The steps and any description are KEGG's general ones. This genome's genes are matched to them by orthology.

[Interactions and regulation (reference wiring, genes placed by orthology)]
- TLR3 activates TICAM1.
- TICAM1 activates TRAF3.
- TRAF3 activates the complex of TBK1 + IKBKE.
- The complex of TBK1 + IKBKE activates IRF7 and IRF3 by phosphorylation.
- IRF7 indirectly activates IRF7 and the complex of IRF7 + IRF3.
- IRF7 induces expression of IFN1 group (IFN1, 101111435 [IFNA], 105601948 [IFNA], 101102963 [IFNA], 101105135 [IFNA], 101103872 [IFNA], 114113084 [IFNA], 114113089 [IFNA], 114113090 [IFNA], 114112827 [IFNA], 101105632 [IFNA], 121818512 [IFNA]).
- The complex of IRF7 + IRF3 activates EP300/CREBBP.
- EP300/CREBBP induces expression of 101103702 [IFNB] group (101103702 [IFNB], 101103376 [IFNB], 101103623 [IFNB], 114113004 [IFNB], 114113016 [IFNB], 114113206 [IFNB], 114112819 [IFNB], 114112835 [IFNB], 114112840 [IFNB], 114112883 [IFNB], 114112830 [IFNB], 121818657 [IFNB]).
- IRF3 indirectly activates IRF3.
- IRF3 activates EP300/CREBBP.
- 101103376 [IFNB] group (IFN1, 101103702 [IFNB], 101103376 [IFNB], 101103623 [IFNB], 114113004 [IFNB], 114113016 [IFNB], 114113206 [IFNB], 114112819 [IFNB], 114112835 [IFNB], 114112840 [IFNB], 114112883 [IFNB], 114112830 [IFNB], 121818657 [IFNB], 101111435 [IFNA], 105601948 [IFNA], 101102963 [IFNA], 101105135 [IFNA], 101103872 [IFNA], 114113084 [IFNA], 114113089 [IFNA], 114113090 [IFNA], 114112827 [IFNA], 101105632 [IFNA], 121818512 [IFNA]) activates IFNAR1/IFNAR2.
- IFNAR1/IFNAR2 activates JAK1 and TYK2.
- JAK1 activates the complex of STAT2 + STAT1.
- The complex of STAT2 + STAT1 binds IRF9.
- IRF9 induces expression of IRF7 and EIF2AK2.
- TYK2 activates the complex of STAT2 + STAT1.
- FAS activates FADD.
- FADD activates CASP8.
- CASP8 activates BID.
- BID activates BAX and BAK1.
- BAK1 indirectly activates 106990363 [CYC] group (106990363 [CYC], 106990092 [CYC], 101117527 [CYC], 114108777 [CYC], 101104844 [CYC], 101110611 [CYC], 101111101 [CYC], 101113375 [CYC], 101118037 [CYC], 101123328 [CYC], 105602596 [CYC], 105603035 [CYC], 114113248 [CYC], 114115222 [CYC], 114115598 [CYC], 114115604 [CYC], 114115652 [CYC], 114117847 [CYC], 101107359 [CYC]).
- 106990363 [CYC] group indirectly activates BAX.
- 106990363 [CYC] group activates CASP9.
- CASP9 activates CASP3.
- MAPK13 group (MAPK13, MAPK14, MAPK11, MAPK12) binds MAP2K6 and MAPKAPK2.
- MAPKAPK2 inhibits ZFP36 by phosphorylation.
- ZFP36 indirectly activates IL6 and CSF2.
- MAP2K6 binds MAPKAPK2.
- MAPK13 group activates MAPKAPK2 by phosphorylation.
- TNFRSF1A activates TRADD.
- TRADD activates TRAF2.
- TRAF2 activates CHUK/IKBKB/IKBKG.
- CHUK/IKBKB/IKBKG phosphorylates NFKBIA.
- NFKB1/RELA dissociates from NFKBIA.
- The complex of ATG14 + PIK3C3 + BECN1/BECN2 activates MAP1LC3A group (MAP1LC3A, MAP1LC3C, MAP1LC3B, 105604794 [MAP1LC]).
- ATG3 activates MAP1LC3A group.
- TP53 induces expression of CDKN1A.
- CDKN1A inhibits CDK4/CDK6.
- CDK4/CDK6 phosphorylates RB1.
- RB1 dissociates from E2F1/E2F2/E2F3.
- GNB1 group (GNB1, GNB2, GNB3, GNB4, GNB5, GNG2, GNG3, GNG4, GNG5, GNG7, GNG8, GNG10, GNG11, GNG14, GNG12, GNG13, GNGT1, GNGT2) activates PIK3CG/PIK3R5/PIK3R6 and HRAS group (HRAS, KRAS, NRAS, 114114919 [HRAS]).
- HRAS group activates RAF1.
- RAF1 activates MAP2K1/MAP2K2 by phosphorylation.
- MAP2K1/MAP2K2 activates MAPK1/MAPK3 by phosphorylation.
- MAPK1/MAPK3 activates HIF1A and FOS/JUN by phosphorylation.
- HIF1A induces expression of VEGFA, CXCL1/101104661 [CXCL1_2_3]/114108665 [CXCL1_2_3] and FGF2.
- FOS/JUN induces expression of PDGFB, VEGFA, ANGPT2, CXCL1/101104661 [CXCL1_2_3]/114108665 [CXCL1_2_3] and FGF2.
- PIK3CG/PIK3R5/PIK3R6 indirectly activates PREX1.
- PREX1 activates RAC1.
- RAC1 indirectly activates MAPK8/MAPK9/MAPK10.
- MAPK8/MAPK9/MAPK10 activates NFKB1/RELA.
- NFKB1/RELA induces expression of IL6, CXCL8, CXCL1/101104661 [CXCL1_2_3]/114108665 [CXCL1_2_3] and FGF2.
- SYK activates HRAS group, PIK3CB group (PIK3CB, PIK3CA, PIK3CD, PIK3R3, PIK3R2, PIK3R1) and PLCG2.
- PIK3CB group activates Phosphatidylinositol-3,4,5-trisphosphate.
- Phosphatidylinositol-3,4,5-trisphosphate activates AKT3/AKT2/AKT1.
- AKT3/AKT2/AKT1 indirectly activates MTOR.
- AKT3/AKT2/AKT1 activates CHUK/IKBKB/IKBKG by phosphorylation.
- NFKBIA dissociates from NFKB1/RELA.
- PLCG2 activates D-myo-Inositol 1,4,5-trisphosphate and Diacylglycerol.
- D-myo-Inositol 1,4,5-trisphosphate activates ITPR1/ITPR2/ITPR3.
- ITPR1/ITPR2/ITPR3 activates Calcium cation.
- Calcium cation activates CALM2 group (CALM2, CALM3, CALM1, CALML4, CALML6, 101105840 [CALM], 105614854 [CALM], 121820456 [CALM]).
- CALM2 group binds PPP3CB group (PPP3CB, PPP3CC, PPP3CA, PPP3R2, PPP3R1).
- PPP3CB group activates NFATC1 group (NFATC1, NFATC2, NFATC3, NFATC4) by dephosphorylation.
- NFATC1 group induces expression of RCAN1, CXCL1/101104661 [CXCL1_2_3]/114108665 [CXCL1_2_3] and FGF2.
- PLCG1 activates D-myo-Inositol 1,4,5-trisphosphate and Diacylglycerol.
- MAP2K4/MAP2K7 activates MAPK8/MAPK9/MAPK10.
- MAPK8/MAPK9/MAPK10 activates FOS/JUN by phosphorylation.
- IL6ST activates JAK2.
- JAK2 activates STAT3.
- GSK3B inhibits CTNNB1 by phosphorylation.
- CTNNB1 activates TCF7 group (TCF7, TCF7L1, TCF7L2, LEF1).
- TCF7 group induces expression of JUN, CREB1, CCND1 and MYC.

[Genes]
- C3 (101108131): complement C3 [K03990]
- 114114921: complement C3-like isoform X1 [K03990]
- TLR3 (554258): toll-like receptor 3 precursor [K05401]
- TICAM1 (101111016): TIR domain-containing adapter molecule 1 [K05842]
- TRAF3 (100036758): TNF receptor-associated factor 3 isoform X1 [K03174]
- IKBKE (101116923): inhibitor of nuclear factor kappa-B kinase subunit epsilon isoform X1 [K07211; EC 2.7.11.10]
- TBK1 (101110830): serine/threonine-protein kinase TBK1 [K05410; EC 2.7.11.10]
- IRF7 (101103683): interferon regulatory factor 7 isoform X1 [K09447]
- 101111435: interferon alpha-H-like [K05414]
- 105601948: interferon alpha-H-like [K05414]
- IFN1 (492823): interferon alpha-1 [K05414]
- 101102963: interferon alpha-H-like [K05414]
- 101105135: interferon alpha-H [K05414]
- 101103872: interferon alpha-2-like [K05414]
- 114113084: interferon alpha-14-like [K05414]
- 114113089: interferon alpha-2-like [K05414]
- 114113090: interferon alpha-H-like [K05414]
- 114112827: interferon alpha-3-like [K05414]
- 101105632: interferon alpha-H-like [K05414]
- 121818512: interferon alpha-2-like [K05414]
- IRF3 (780485): interferon regulatory factor 3 [K05411]
- EP300 (101110136): histone acetyltransferase p300 isoform X1 [K04498; EC 2.3.1.48]
- CREBBP (101123600): CREB-binding protein [K04498; EC 2.3.1.48]
- 101103702: interferon beta-2-like [K05415]
- 101103376: interferon beta-2-like [K05415]
- 101103623: interferon beta-2 [K05415]
- 114113004: interferon beta-2-like [K05415]
- 114113016: interferon beta-2-like [K05415]
- 114113206: interferon beta-2-like [K05415]
- 114112819: interferon beta-2-like [K05415]
- 114112835: interferon beta-2-like [K05415]
- 114112840: interferon beta-2-like [K05415]
- 114112883: interferon beta-2 [K05415]
- 114112830: interferon beta-2-like [K05415]
- 121818657: interferon beta-2-like [K05415]
- IFNAR1 (443126): interferon alpha/beta receptor 1 precursor [K05130]
- IFNAR2 (443363): interferon alpha/beta receptor 2 precursor [K05131]
- JAK1 (101110716): tyrosine-protein kinase JAK1 [K11217; EC 2.7.10.2]
- TYK2 (101117248): non-receptor tyrosine-protein kinase TYK2 [K11219; EC 2.7.10.2]
- STAT1 (100307049): signal transducer and activator of transcription 1-alpha/beta [K11220]
- STAT2 (101108211): signal transducer and activator of transcription 2 isoform X1 [K11221]
- IRF9 (101116656): interferon regulatory factor 9 isoform X3 [K04693]
- EIF2AK2 (101121673): interferon-induced, double-stranded RNA-activated protein kinase isoform X1 [K16195; EC 2.7.11.1]
- MAPK13 (100194428): mitogen-activated protein kinase 13 [K04441; EC 2.7.11.24]
- MAPK14 (100217411): mitogen-activated protein kinase 14 [K04441; EC 2.7.11.24]
- MAPK11 (101116223): mitogen-activated protein kinase 11 isoform X2 [K04441; EC 2.7.11.24]
- MAPK12 (101115956): mitogen-activated protein kinase 12 isoform X1 [K04441; EC 2.7.11.24]
- MAPKAPK2 (101118118): MAP kinase-activated protein kinase 2 [K04443; EC 2.7.11.1]
- MAP2K6 (101115047): dual specificity mitogen-activated protein kinase kinase 6 isoform X1 [K04433; EC 2.7.12.2]
- ZFP36 (443283): mRNA decay activator protein ZFP36 [K15308]
- IL6 (443406): interleukin-6 precursor [K05405]
- CSF2 (443400): granulocyte-macrophage colony-stimulating factor precursor [K05427]
- CCR3 (443111): C-C chemokine receptor type 3 [K04178]
- CCR5 (101117453): C-C chemokine receptor type 5 [K04180]
- 101103766: C-C chemokine receptor type 1-like [K04176]
- 101117971: C-C chemokine receptor type 1 [K04176]
- CCR4 (101105364): C-C chemokine receptor type 4 [K04179]
- CCR8 (101113281): C-C chemokine receptor type 8 isoform X1 [K04183]
- FAS (100144426): tumor necrosis factor receptor superfamily member 6 precursor [K04390]
- FADD (101116783): FAS-associated death domain protein [K02373]
- CASP8 (101107334): caspase-8 isoform X1 [K04398; EC 3.4.22.61]
- BID (101117837): BH3-interacting domain death agonist isoform X2 [K04726]
- BAX (443059): apoptosis regulator BAX isoform X1 [K02159]
- BAK1 (443062): bcl-2 homologous antagonist/killer [K14021]
- 106990363: cytochrome c-like [K08738]
- 106990092: cytochrome c [K08738]
- 101117527: cytochrome c [K08738]
- 114108777: cytochrome c [K08738]
- 101104844: cytochrome c-like [K08738]
- 101110611: cytochrome c-like [K08738]
- 101111101: cytochrome c-like [K08738]
- 101113375: cytochrome c-like [K08738]
- 101118037: cytochrome c-like [K08738]
- 101123328: cytochrome c-like [K08738]
- 105602596: cytochrome c-like [K08738]
- 105603035: cytochrome c-like [K08738]
- 114113248: cytochrome c-like [K08738]
- 114115222: cytochrome c [K08738]
- 114115598: cytochrome c-like [K08738]
- 114115604: cytochrome c-like [K08738]
- 114115652: cytochrome c-like [K08738]
- 114117847: cytochrome c-like [K08738]
- 101107359: cytochrome c [K08738]
- CASP9 (101110953): caspase-9 isoform X2 [K04399; EC 3.4.22.62]
- CASP3 (443031): caspase-3 isoform X1 [K02187; EC 3.4.22.56]
- TNFRSF1A (100135698): tumor necrosis factor receptor superfamily member 1A precursor [K03158]
- TRADD (101111042): tumor necrosis factor receptor type 1-associated DEATH domain protein [K03171]
- TRAF2 (101105235): TNF receptor-associated factor 2 [K03173; EC 2.3.2.27]
- CHUK (101111143): inhibitor of nuclear factor kappa-B kinase subunit alpha isoform X1 [K04467; EC 2.7.11.10]
- IKBKB (780484): inhibitor of nuclear factor kappa-B kinase subunit beta isoform X2 [K07209; EC 2.7.11.10]
- IKBKG (101107332): NF-kappa-B essential modulator isoform X3 [K07210]
- NFKBIA (780520): NF-kappa-B inhibitor alpha [K04734]
- NFKB1 (101108228): nuclear factor NF-kappa-B p105 subunit isoform X2 [K02580]
- RELA (101102191): transcription factor p65 [K04735]
- TP53 (443421): cellular tumor antigen p53 [K04451]
- CDKN1A (100302083): cyclin-dependent kinase inhibitor 1 [K06625]
- CDK4 (100144756): cyclin-dependent kinase 4 [K02089; EC 2.7.11.22]
- CDK6 (100144761): cyclin-dependent kinase 6 isoform X1 [K02091; EC 2.7.11.22]
- RB1 (100144755): retinoblastoma-associated protein isoform X1 [K06618]
- E2F1 (101117526): transcription factor E2F1 [K17454]
- E2F2 (105606975): transcription factor E2F2 [K09389]
- E2F3 (101121809): transcription factor E2F3 isoform X1 [K06620]
- OVAR (100171394): MHC class I antigen precursor [K06751]
- 101107908: BOLA class I histocompatibility antigen, alpha chain BL3-7-like isoform X4 [K06751]
- 106990117: BOLA class I histocompatibility antigen, alpha chain BL3-7-like isoform X4 [K06751]
- 101107641: BOLA class I histocompatibility antigen, alpha chain BL3-7 isoform X1 [K06751]
- 101119545: BOLA class I histocompatibility antigen, alpha chain BL3-7 [K06751]
- 101104866: LOW QUALITY PROTEIN: BOLA class I histocompatibility antigen, alpha chain BL3-6 [K06751]
- 101111694: LOW QUALITY PROTEIN: BOLA class I histocompatibility antigen, alpha chain BL3-7 [K06751]
- 101112480: H-2 class I histocompatibility antigen, Q10 alpha chain-like isoform X2 [K06751]
- 114109630: BOLA class I histocompatibility antigen, alpha chain BL3-7 isoform X6 [K06751]
- 101105609: LOW QUALITY PROTEIN: BOLA class I histocompatibility antigen, alpha chain BL3-7 [K06751]
- 132658253: BOLA class I histocompatibility antigen, alpha chain BL3-7-like [K06751]
- IFNGR1 (101112907): interferon gamma receptor 1 isoform X2 [K05132]
- ICAM1 (443045): intercellular adhesion molecule 1 precursor [K06490]
- CD86 (554318): T-lymphocyte activation antigen CD86 precursor [K05413]
- 114109639: MHC class I polypeptide-related sequence B-like isoform X1 [K07985]
- 101105860: MHC class I polypeptide-related sequence B isoform X1 [K07985]
- 101120999: C-type lectin domain family 2 member B [K10071]
- UBA52 (443296): ubiquitin-ribosomal protein eL40 fusion protein [K02927]
- 101110438: ubiquitin-large subunit ribosomal protein L40e [K02927]
- 443297: ubiquitin-ribosomal protein eS31 fusion protein [K02977]
- RPS27A (100135694): ubiquitin-ribosomal protein eS31 fusion protein [K02977]
- 105614945: ubiquitin-like [K02977]
- 101112274: ubiquitin-ribosomal protein eS31 fusion protein-like [K02977]
- 101122127: ubiquitin-ribosomal protein eS31 fusion protein-like [K02977]
- UBB (443016): polyubiquitin-B [K08770]
- UBC (101115230): LOW QUALITY PROTEIN: polyubiquitin-C [K08770]
- BECN1 (100913170): beclin-1 isoform X1 [K08334]
- BECN2 (101108148): beclin-2 [K08334]
- ATG14 (101119220): beclin 1-associated autophagy-related key regulator [K17889]
- PIK3C3 (101105709): phosphatidylinositol 3-kinase catalytic subunit type 3 isoform X2 [K00914; EC 2.7.1.137]
- ATG3 (101121560): ubiquitin-like-conjugating enzyme ATG3 [K08343]
- MAP1LC3A (101118292): microtubule-associated proteins 1A/1B light chain 3A isoform X2 [K10435]
- MAP1LC3C (101120002): microtubule-associated proteins 1A/1B light chain 3C [K10435]
- MAP1LC3B (101105939): microtubule-associated proteins 1A/1B light chain 3B [K10435]
- 105604794: microtubule-associated proteins 1A/1B light chain 3B-like [K10435]
- GNB1 (101104166): guanine nucleotide-binding protein G(I)/G(S)/G(T) subunit beta-1 isoform X2 [K04536]
- GNB2 (101102864): guanine nucleotide-binding protein G(I)/G(S)/G(T) subunit beta-2 [K04537]
- GNB3 (101110493): guanine nucleotide-binding protein G(I)/G(S)/G(T) subunit beta-3 [K07825]
- GNB4 (101108976): guanine nucleotide-binding protein subunit beta-4 [K04538]
- GNB5 (101106267): guanine nucleotide-binding protein subunit beta-5 isoform X1 [K04539]
- GNG2 (101106689): guanine nucleotide-binding protein G(I)/G(S)/G(O) subunit gamma-2 [K07826]
- GNG3 (101114066): guanine nucleotide-binding protein G(I)/G(S)/G(O) subunit gamma-3 [K04540]
- GNG4 (101114927): guanine nucleotide-binding protein G(I)/G(S)/G(O) subunit gamma-4 [K04541]
- GNG5 (101110631): guanine nucleotide-binding protein G(I)/G(S)/G(O) subunit gamma-5 [K04542]
- GNG7 (105611474): guanine nucleotide-binding protein G(I)/G(S)/G(O) subunit gamma-7 [K04543]
- GNG8 (101116593): guanine nucleotide-binding protein G(I)/G(S)/G(O) subunit gamma-8 [K04544]
- GNG10 (114112926): guanine nucleotide-binding protein G(I)/G(S)/G(O) subunit gamma-10 [K04545]
- GNG11 (100192421): guanine nucleotide-binding protein G(I)/G(S)/G(O) subunit gamma-11 [K04546]
- GNG14 (106991180): putative guanine nucleotide-binding protein G(I)/G(S)/G(O) subunit gamma-14 [K04347]
- GNG12 (101115838): guanine nucleotide-binding protein G(I)/G(S)/G(O) subunit gamma-12 [K04347]
- GNG13 (101112183): guanine nucleotide-binding protein G(I)/G(S)/G(O) subunit gamma-13 [K04547]
- GNGT1 (101114097): guanine nucleotide-binding protein G(T) subunit gamma-T1 isoform X1 [K04548]
- GNGT2 (105608415): guanine nucleotide-binding protein G(I)/G(S)/G(O) subunit gamma-T2 [K04549]
- HRAS (101104357): GTPase HRas isoform X1 [K02833]
- 114114919: GTPase HRas-like [K02833]
- KRAS (101114005): GTPase KRas isoform X1 [K07827]
- NRAS (101102438): GTPase NRas [K07828]
- RAF1 (101103190): RAF proto-oncogene serine/threonine-protein kinase [K04366; EC 2.7.11.1]
- MAP2K1 (101123635): dual specificity mitogen-activated protein kinase kinase 1 isoform X2 [K04368; EC 2.7.12.2]
- MAP2K2 (101113846): dual specificity mitogen-activated protein kinase kinase 2 isoform X1 [K04369; EC 2.7.12.2]
- MAPK1 (101115485): mitogen-activated protein kinase 1 isoform X2 [K04371; EC 2.7.11.24]
- MAPK3 (101123008): mitogen-activated protein kinase 3 [K04371; EC 2.7.11.24]
- HIF1A (443519): hypoxia-inducible factor 1-alpha isoform X1 [K08268]
- JUN (443219): transcription factor Jun [K04448]
- FOS (443218): protein c-Fos [K04379]
- PIK3CG (101102896): phosphatidylinositol 4,5-bisphosphate 3-kinase catalytic subunit gamma isoform isoform X1 [K21289; EC 2.7.1.153]
- PIK3R5 (101109983): phosphoinositide 3-kinase regulatory subunit 5 isoform X1 [K21290]
- PIK3R6 (101109720): phosphoinositide 3-kinase regulatory subunit 6 isoform X1 [K21290]
- PIK3CB (101109759): phosphatidylinositol 4,5-bisphosphate 3-kinase catalytic subunit beta isoform [K00922; EC 2.7.1.153]
- PIK3CA (101110015): phosphatidylinositol 4,5-bisphosphate 3-kinase catalytic subunit alpha isoform [K00922; EC 2.7.1.153]
- PIK3CD (101117348): phosphatidylinositol 4,5-bisphosphate 3-kinase catalytic subunit delta isoform isoform X3 [K00922; EC 2.7.1.153]
- PIK3R3 (101123247): phosphatidylinositol 3-kinase regulatory subunit gamma isoform X1 [K02649]
- PIK3R2 (101111546): phosphatidylinositol 3-kinase regulatory subunit beta isoform X2 [K02649]
- PIK3R1 (101121455): phosphatidylinositol 3-kinase regulatory subunit alpha isoform X3 [K02649]
- AKT3 (101118462): RAC-gamma serine/threonine-protein kinase isoform X2 [K04456; EC 2.7.11.1]
- AKT2 (101119242): RAC-beta serine/threonine-protein kinase [K04456; EC 2.7.11.1]
- AKT1 (100294652): RAC-alpha serine/threonine-protein kinase [K04456; EC 2.7.11.1]
- MTOR (100271659): serine/threonine-protein kinase mTOR [K07203; EC 2.7.11.1]
- PREX1 (101115893): phosphatidylinositol 3,4,5-trisphosphate-dependent Rac exchanger 1 protein [K12365]
- RAC1 (100101233): ras-related C3 botulinum toxin substrate 1 [K04392]
- MAPK8 (101116201): mitogen-activated protein kinase 8 isoform X1 [K04440; EC 2.7.11.24]
- MAPK9 (101120826): mitogen-activated protein kinase 9 isoform X1 [K04440; EC 2.7.11.24]
- MAPK10 (101120665): mitogen-activated protein kinase 10 isoform X2 [K04440; EC 2.7.11.24]
- 101114747: cell surface glycoprotein CD200 receptor 1 isoform X1 [K21668]
- 101122319: cell surface glycoprotein CD200 receptor 1 isoform X1 [K21668]
- SYK (101105303): tyrosine-protein kinase SYK isoform X1 [K05855; EC 2.7.10.2]
- SRC (101103084): proto-oncogene tyrosine-protein kinase Src isoform X1 [K05704; EC 2.7.10.2]
- HCK (101113167): tyrosine-protein kinase HCK [K08893; EC 2.7.10.2]
- LYN (100302103): tyrosine-protein kinase Lyn [K05854; EC 2.7.10.2]
- MAP2K4 (101115045): dual specificity mitogen-activated protein kinase kinase 4 isoform X3 [K04430; EC 2.7.12.2]
- MAP2K7 (100302082): dual specificity mitogen-activated protein kinase kinase 7 [K04431; EC 2.7.12.2]
- PLCG2 (101122126): 1-phosphatidylinositol 4,5-bisphosphate phosphodiesterase gamma-2 isoform X1 [K05859; EC 3.1.4.11]
- PLCG1 (101103341): 1-phosphatidylinositol 4,5-bisphosphate phosphodiesterase gamma-1 isoform X1 [K01116; EC 3.1.4.11]
- ITPR1 (101108864): inositol 1,4,5-trisphosphate receptor type 1 isoform X4 [K04958]
- ITPR2 (101113317): inositol 1,4,5-trisphosphate receptor type 2 isoform X2 [K04959]
- ITPR3 (114109674): inositol 1,4,5-trisphosphate receptor type 3 isoform X2 [K04960]
- 101105840: calmodulin [K02183]
- CALM2 (443230): calmodulin [K02183]
- 105614854: calmodulin-alpha [K02183]
- CALM3 (101116338): calmodulin-3 [K02183]
- CALM1 (101115216): calmodulin-1 isoform X2 [K02183]
- CALML4 (100037684): calmodulin-like protein 4 isoform X1 [K02183]
- 121820456: calmodulin-1-like [K02183]
- CALML6 (101123572): LOW QUALITY PROTEIN: calmodulin-like protein 6 [K02183]
- PPP3CB (101108104): serine/threonine-protein phosphatase 2B catalytic subunit beta isoform isoform X2 [K04348; EC 3.1.3.16]
- PPP3CC (101115429): serine/threonine-protein phosphatase 2B catalytic subunit gamma isoform isoform X4 [K04348; EC 3.1.3.16]
- PPP3CA (101122602): protein phosphatase 3 catalytic subunit alpha isoform X1 [K04348; EC 3.1.3.16]
- PPP3R2 (101120802): calcineurin subunit B type 2 [K06268]
- PPP3R1 (114108765): calcineurin subunit B type 1 [K06268]
- NFATC1 (101108097): nuclear factor of activated T-cells, cytoplasmic 1 isoform X6 [K04446]
- NFATC2 (101119239): nuclear factor of activated T-cells, cytoplasmic 2 isoform X1 [K17332]
- NFATC3 (101117607): nuclear factor of activated T-cells, cytoplasmic 3 isoform X3 [K17333]
- NFATC4 (101118617): nuclear factor of activated T-cells, cytoplasmic 4 isoform X1 [K17334]
- CXCL8 (443418): interleukin-8 precursor [K10030]
- PTGS2 (443460): prostaglandin G/H synthase 2 precursor [K11987; EC 1.14.99.1]
- CXCL1 (443380): growth-regulated alpha protein precursor [K05505]
- 101104661: growth-regulated protein homolog gamma isoform X1 [K05505]
- 114108665: growth-regulated alpha protein [K05505]
- RCAN1 (443255): calcipressin-1 [K17901]
- FGF2 (443306): fibroblast growth factor 2 precursor [K18497]
- VEGFA (443103): vascular endothelial growth factor A precursor [K05448]
- PDGFB (443545): platelet-derived growth factor subunit B precursor [K17386]
- ANGPT2 (497273): angiopoietin-2 [K05466]
- IL6ST (101113174): interleukin-6 receptor subunit beta [K05060]
- JAK2 (101113909): tyrosine-protein kinase JAK2 [K04447; EC 2.7.10.2]
- STAT3 (100294659): signal transducer and activator of transcription 3 isoform X10 [K04692]
- GSK3B (100169938): glycogen synthase kinase-3 beta [K03083; EC 2.7.11.26]
- CTNNB1 (100294600): catenin beta-1 [K02105]
- TCF7 (101101980): transcription factor 7 isoform X6 [K02620]
- TCF7L1 (100913162): transcription factor 7-like 1 isoform X1 [K04490]
- TCF7L2 (101118068): transcription factor 7-like 2 isoform X19 [K04491]
- LEF1 (780521): lymphoid enhancer-binding factor 1 isoform X8 [K04492]
- CREB1 (443118): cyclic AMP-responsive element-binding protein 1 isoform X1 [K05870]
- CCND1 (100144763): G1/S-specific cyclin-D1 [K04503]
- MYC (443447): myc proto-oncogene protein [K04377]

[Compounds on the reference map, across all species]
Calcium cation; Diacylglycerol; Phosphatidylethanolamine; D-myo-Inositol 1,4,5-trisphosphate; Phosphatidylinositol-3,4,5-trisphosphate

The pathway described above: Kaposi sarcoma-associated herpesvirus infection - Ovis aries (sheep)
KEGG pathway oas05167
Class: Human Diseases > Infectious disease: viral

Kaposi sarcoma-associated herpesvirus (KSHV), also known as human herpesvirus 8 (HHV-8), is the most recently identified human tumor virus, and is associated with the pathogenesis of Kaposi's sarcoma (KS), primary effusion lymphoma (PEL), and Multicentric Castleman's disease (MCD). Like all other herpesviruses, KSHV displays two modes of life cycle, latency and lytic replication, which are characterized by the patterns of viral gene expression. Genes expressed in latency (LANA, v-cyclin, v-FLIP, Kaposins A, B and C and viral miRNAs) are mainly thought to facilitate the establishment of life long latency in its host and survival against the host innate, and adaptive immune surveillance mechanisms. Among the viral proteins shown to be expressed during lytic replication are potent signaling molecules such as vGPCR, vIL6, vIRFs, vCCLs, K1 and K15, which have been implicated experimentally in the angiogenic and inflammatory phenotype observed in KS lesions. Several of these latent viral and lytic proteins are known to transform host cells, linking KSHV with the development of severe human malignancies.

[Related pathways]
- MAPK signaling pathway; NF-kappa B signaling pathway; Cell cycle; p53 signaling pathway; Autophagy - animal; Endocytosis; PI3K-Akt signaling pathway; Apoptosis; Wnt signaling pathway; Complement and coagulation cascades; Toll-like receptor signaling pathway; JAK-STAT signaling pathway; Natural killer cell mediated cytotoxicity; TNF signaling pathway

[References]
- Lee HR et al. Modulation of Immune System by Kaposi's Sarcoma-Associated Herpesvirus: Lessons from Viral Evasion Strategies. Front Microbiol 3:44 (2012) doi:10.3389/fmicb.2012.00044
- Liang C et al. Immune evasion in Kaposi's sarcoma-associated herpes virus associated oncogenesis. Semin Cancer Biol 18:423-36 (2008) doi:10.1016/j.semcancer.2008.09.003
- Cai Q et al. Molecular biology of Kaposi's sarcoma-associated herpesvirus and related oncogenesis. Adv Virus Res 78:87-142 (2010) doi:10.1016/B978-0-12-385032-4.00003-3
- Rezaee SA et al. Kaposi's sarcoma-associated herpesvirus immune modulation: an overview. J Gen Virol 87:1781-804 (2006) doi:10.1099/vir.0.81919-0
- Areste C and Blackbourn DJ. Modulation of the immune system by Kaposi's sarcoma-associated herpesvirus. Trends Microbiol 17:119-29 (2009) doi:10.1016/j.tim.2008.12.001
- Mark L et al. Kaposi's sarcoma-associated herpes virus complement control protein: KCP--complement inhibition and more. Mol Immunol 44:11-22 (2007) doi:10.1016/j.molimm.2006.06.018
- Weber KS et al. Selective recruitment of Th2-type cells and evasion from a cytotoxic immune response mediated by viral macrophage inhibitory protein-II.
- Stine JT et al. KSHV-encoded CC chemokine vMIP-III is a CCR4 agonist, stimulates angiogenesis, and selectively chemoattracts TH2 cells. Blood 95:1151-7 (2000)
- Schulz TF and Cesarman E. Kaposi Sarcoma-associated Herpesvirus: mechanisms of oncogenesis. Curr Opin Virol 14:116-28 (2015) doi:10.1016/j.coviro.2015.08.016
- Endres MJ et al. The Kaposi's sarcoma-related herpesvirus (KSHV)-encoded chemokine vMIP-I is a specific agonist for the CC chemokine receptor (CCR)8. J Exp Med 189:1993-8 (1999) doi:10.1084/jem.189.12.1993
- Choi YB and Nicholas J. Autocrine and paracrine promotion of cell survival and virus replication by human herpesvirus 8 chemokines. J Virol 82:6501-13 (2008) doi:10.1128/JVI.02396-07
- McCormick C and Ganem D. The kaposin B protein of KSHV activates the p38/MK2 pathway and stabilizes cytokine mRNAs. Science 307:739-41 (2005) doi:10.1126/science.1105779
- Wang HW and Boshoff C. Linking Kaposi virus to cancer-associated cytokines. Trends Mol Med 11:309-12 (2005) doi:10.1016/j.molmed.2005.06.002
- Jarviluoma A and Ojala PM. Cell signaling pathways engaged by KSHV. Biochim Biophys Acta 1766:140-58 (2006) doi:10.1016/j.bbcan.2006.05.001
- Wang HW et al. Characterization of an anti-apoptotic glycoprotein encoded by Kaposi's sarcoma-associated herpesvirus which resembles a spliced variant of human survivin. EMBO J 21:2602-15 (2002) doi:10.1093/emboj/21.11.2602
- Djerbi M et al. The inhibitor of death receptor signaling, FLICE-inhibitory protein defines a new class of tumor progression factors. J Exp Med 190:1025-32 (1999) doi:10.1084/jem.190.7.1025
- Chaudhary PM et al. Modulation of the NF-kappa B pathway by virally encoded death effector domains-containing proteins. Oncogene 18:5738-46 (1999) doi:10.1038/sj.onc.1202976
- Field N et al. KSHV vFLIP binds to IKK-gamma to activate IKK. J Cell Sci 116:3721-8 (2003) doi:10.1242/jcs.00691
- Mesri EA et al. Kaposi's sarcoma and its associated herpesvirus. Nat Rev Cancer 10:707-19 (2010) doi:10.1038/nrc2888
- Ishido S et al. Downregulation of major histocompatibility complex class I molecules by Kaposi's sarcoma-associated herpesvirus K3 and K5 proteins. J Virol 74:5300-9 (2000) doi:10.1128/JVI.74.11.5300-5309.2000
- Li Q et al. Downregulation of gamma interferon receptor 1 by Kaposi's sarcoma-associated herpesvirus K3 and K5. J Virol 81:2117-27 (2007) doi:10.1128/JVI.01961-06
- Thomas M et al. Down-regulation of NKG2D and NKp80 ligands by Kaposi's sarcoma-associated herpesvirus K5 protects against NK cell cytotoxicity. Proc Natl Acad Sci U S A 105:1656-61 (2008) doi:10.1073/pnas.0707883105
- Coscoy L and Ganem D. A viral protein that selectively downregulates ICAM-1 and B7-2 and modulates T cell costimulation. J Clin Invest 107:1599-606 (2001) doi:10.1172/JCI12432
- Pratt ZL and Sugden B. How human tumor viruses make use of autophagy. Cells 1:617-30 (2012) doi:10.3390/cells1030617
- Schulz TF and Moore PS. Kaposi's sarcoma-associated herpesvirus: a new human tumor virus, but how? Trends Microbiol 7:196-200 (1999) doi:10.1016/S0966-842X(99)01495-X
- Moore PS and Chang Y. Antiviral activity of tumor-suppressor pathways: clues from molecular piracy by KSHV. Trends Genet 14:144-50 (1998) PMID:9594662
- Verma SC and Robertson ES. Molecular biology and pathogenesis of Kaposi sarcoma-associated herpesvirus. FEMS Microbiol Lett 222:155-63 (2003) doi:10.1016/S0378-1097(03)00261-1
- Jenner RG and Boshoff C. The molecular pathology of Kaposi's sarcoma-associated herpesvirus. Biochim Biophys Acta 1602:1-22 (2002) doi:10.1016/S0304-419X(01)00040-3
- Foster-Cuevas M et al. Human herpesvirus 8 K14 protein mimics CD200 in down-regulating macrophage activation through CD200 receptor. J Virol 78:7667-76 (2004) doi:10.1128/JVI.78.14.7667-7676.2004
- Sodhi A et al. The Kaposi's sarcoma-associated herpes virus G protein-coupled receptor up-regulates vascular endothelial growth factor expression and secretion through mitogen-activated protein kinase and p38 pathways acting on hypoxia-inducible factor 1alpha. Cancer Res 60:4873-80 (2000)
- Abere B and Schulz TF. KSHV non-structural membrane proteins involved in the activation of intracellular signaling pathways and the pathogenesis of Kaposi's sarcoma. Curr Opin Virol 20:11-19 (2016) doi:10.1016/j.coviro.2016.07.008
- Sodhi A et al. Viral hijacking of G-protein-coupled-receptor signalling networks. Nat Rev Mol Cell Biol 5:998-1012 (2004) doi:10.1038/nrm1529
- Montaner S. Akt/TSC/mTOR activation by the KSHV G protein-coupled receptor: emerging insights into the molecular oncogenesis and treatment of Kaposi's sarcoma. Cell Cycle 6:438-43 (2007) doi:10.4161/cc.6.4.3843
- Bala K et al. Kaposi's sarcoma herpesvirus K15 protein contributes to virus-induced angiogenesis by recruiting PLCgamma1 and activating NFAT1-dependent RCAN1 expression. PLoS Pathog 8:e1002927 (2012) doi:10.1371/journal.ppat.1002927
- Lagunoff M et al. Deregulated signal transduction by the K1 gene product of Kaposi's sarcoma-associated herpesvirus. Proc Natl Acad Sci U S A 96:5704-9 (1999) doi:10.1073/pnas.96.10.5704
- Sousa-Squiavinato AC et al. Biology and oncogenicity of the Kaposi sarcoma herpesvirus K1 protein. Rev Med Virol 25:273-85 (2015) doi:10.1002/rmv.1843
- Havemeier A et al. Activation of NF-kappaB by the Kaposi's sarcoma-associated herpesvirus K15 protein involves recruitment of the NF-kappaB-inducing kinase, IkappaB kinases, and phosphorylation of p65. J Virol 88:13161-72 (2014) doi:10.1128/JVI.01766-14
- Brinkmann MM et al. Modulation of host gene expression by the K15 protein of Kaposi's sarcoma-associated herpesvirus. J Virol 81:42-58 (2007) doi:10.1128/JVI.00648-06
- Wang L et al. Immortalization of primary endothelial cells by the K1 protein of Kaposi's sarcoma-associated herpesvirus. Cancer Res 66:3658-66 (2006) doi:10.1158/0008-5472.CAN-05-3680
- Morris VA et al. The KSHV viral IL-6 homolog is sufficient to induce blood to lymphatic endothelial cell differentiation. Virology 428:112-20 (2012) doi:10.1016/j.virol.2012.03.013
- Purushothaman P et al. Molecular biology of KSHV lytic reactivation. Viruses 7:116-53 (2015) doi:10.3390/v7010116
- Fujimuro M and Hayward SD. Manipulation of glycogen-synthase kinase-3 activity in KSHV-associated cancers. J Mol Med (Berl) 82:223-31 (2004) doi:10.1007/s00109-003-0519-7
- Purushothaman P et al. KSHV Genome Replication and Maintenance. Front Microbiol 7:54 (2016) doi:10.3389/fmicb.2016.00054
